Organism: Rattus rattus
Source: Rat Genome Database Pathway Ontology annotations
Evidence codes: ISO sequence orthology

Genes annotated directly (2):
- Ptgs2 (prostaglandin-endoperoxide synthase 2): ISO from SMPDB; ISO PMID:23719833
- Ptgs1 (prostaglandin-endoperoxide synthase 1): ISO from SMPDB; ISO PMID:23719833

Genes annotated directly: ISO from SMPDB (16):
- Ptgis (prostaglandin I2 synthase)
- Gpx1 (glutathione peroxidase 1)
- LOC116896241 (cytochrome P450 2U1)
- Alox12 (arachidonate 12-lipoxygenase, 12S type)
- Tbxas1 (thromboxane A synthase 1)
- Ephx2 (epoxide hydrolase 2)
- Ptgds (prostaglandin D2 synthase)
- Ggt1 (gamma-glutamyltransferase 1)
- Lta4h (leukotriene A4 hydrolase)
- Prxl2b (peroxiredoxin like 2B)
- Alox12b (arachidonate 12-lipoxygenase, 12R type)
- Alox15b (arachidonate 15-lipoxygenase type B)
- Ptges (prostaglandin E synthase)
- Alox5 (arachidonate 5-lipoxygenase)
- LOC116890905 (cytochrome P450 2E1)
- Ltc4s (leukotriene C4 synthase)

Further genes annotated to more specific terms (19):
Abcb1 Abcc1 Abcc2 Abcc3 Abcc4 Abcc5 Dnajb11 Erp29 Hsp90b1 Hspa5 Hyou1 LOC116908076 Pdia2 Pdia4 Pdia6 Ppib Sdf2l1 Ugt1a1 Ugt1a6

Pathway: paracetamol drug pathway
The pharmacokinetics/pharmacodynamics of paracetamol, a widely used analgesic, known as acetaminophen (APAP). The analgesic effect is believed to be due to the inhibition of prostaglandins biosynthesis. Paracetamol overdose is associated with hepatic toxicity and a leading cause of liver failure. Genetic variations can result in changes in drug availability and can cause differences in the response of the organism to the drug.
Identifier: PW:0001524
Synonyms: acetaminophen drug pathway
Parent terms: is a analgesic and/or antipyretic drug pathway
Child terms with annotated genes: paracetamol pharmacokinetics pathway (20)
